A KEGG organism pathway
Organism: Syntrophus buswellii (Prokaryotes > Bacteria > Thermodesulfobacteriota > Syntrophus)
Projected from a reference pathway through KEGG orthologs, so not all of it need apply to this organism.
Only part of this genome's gene assignments is listed here.

## Reactions
  dTDP-3-amino-3,4,6-trideoxy-D-glucose => dTDP-D-desosamine. dTDP-3-amino-3,4,6-trideoxy-D-glucose + 2 S-Adenosyl-L-methionine <=> dTDP-D-desosamine + 2 S-Adenosyl-L-homocysteine (R06427, EC 2.1.1.234). Catalysed by dTDP-3-amino-3,4,6-trideoxy-alpha-D-glucopyranose N,N-dimethyltransferase: ACJ77P_09050.

This pathway is Polyketide sugar unit biosynthesis - Syntrophus buswellii.
KEGG pathway sbus00523
Class: Metabolism > Metabolism of terpenoids and polyketides
